1,6-anhydro-N-acetylmuramate degradation in Deinococcus xianganensis

Class: Amino-sugar metabolism. Proteins placed by automatic annotation (unreviewed entries).

Member: anhydro-N-acetylmuramic acid kinase (EC 2.7.1.170). Genes: anmK (GLX28_15370, A0A6I4YKC3)
  1,6-anhydro-N-acetyl-beta-muramate + ATP + H2O = N-acetyl-D-muramate 6-phosphate + ADP + H(+) [RHEA:24952]
